A KEGG organism pathway
Organism: Malus sylvestris (European crab apple) (Eukaryotes > Plants > Eudicots > Rose family)
Derived from the reference map by orthology, which does not show that the pathway is active here.

[Reaction sequence 1]
1. Acetyl-CoA + Oxaloacetate <=> Citrate. Citrate + CoA <=> Acetyl-CoA + H2O + Oxaloacetate (R00351, EC 2.3.3.1). Catalysed by citrate synthase: 126583226, 126598326, 126612052, 126628082.
2. Citrate <=> cis-Aconitate. Citrate <=> cis-Aconitate + H2O (R01325, EC 4.2.1.3). Catalysed by aconitate hydratase: LOC126583323 (126583323), LOC126589657 (126589657), LOC126604449 (126604449), LOC126612274 (126612274), LOC126617103 (126617103).
3. cis-Aconitate <=> Isocitrate. Isocitrate <=> cis-Aconitate + H2O (R01900, EC 4.2.1.3). Catalysed by aconitate hydratase: LOC126583323, LOC126589657, LOC126604449, LOC126612274, LOC126617103.
4. Isocitrate => Glyoxylate. Isocitrate <=> Succinate + Glyoxylate (R00479, EC 4.1.3.1). Catalysed by isocitrate/methylisocitrate lyase: ICL (126582905).
5. Acetyl-CoA + Glyoxylate <=> (S)-Malate. (S)-Malate + CoA <=> Acetyl-CoA + H2O + Glyoxylate (R00472, EC 2.3.3.9). Catalysed by malate synthase: MLS (126625349).
6. (S)-Malate <=> Oxaloacetate. (S)-Malate + NAD+ <=> Oxaloacetate + NADH + H+ (R00342, EC 1.1.1.37). Catalysed by malate dehydrogenase: 126584716, 126596270, 126607591, 126621245; malate dehydrogenase: 126589905, 126598921, 126603811, 126613768, 126614364, 126623254, MDH (126625844).

[Reaction sequence 2 (genes listed for only part of it)]
1. D-Ribulose 1,5-bisphosphate => 2-Phosphoglycolate + 3-Phospho-D-glycerate. D-Ribulose 1,5-bisphosphate + Oxygen <=> 3-Phospho-D-glycerate + 2-Phosphoglycolate (R03140, EC 4.1.1.39). Catalysed by ribulose-bisphosphate carboxylase large chain: 126608071, rbcL (71712436); ribulose-bisphosphate carboxylase small chain: 126582332, 126607195, RBCS3B (126610768).
2. 2-Phosphoglycolate => Glycolate. 2-Phosphoglycolate + H2O <=> Glycolate + Orthophosphate (R01334, EC 3.1.3.18). Catalysed by phosphoglycolate phosphatase: PGLP2 (126587654), 126591856, 126618374.
3. Glycolate + Oxygen <=> Glyoxylate + Hydrogen peroxide (R00475, EC 1.1.3.15). Catalysed by (S)-2-hydroxy-acid oxidase: 126634392.
4. Hydrogen peroxide => Oxygen. Reaction R00009. No gene is listed for this step.
5. From the product of step 3: Glyoxylate + L-Glutamate => 2-Oxoglutarate + Glycine. Glycine + 2-Oxoglutarate <=> Glyoxylate + L-Glutamate (R00372, EC 2.6.1.4, 2.6.1.44). Catalysed by alanine-glyoxylate transaminase / (R)-3-amino-2-methylpropionate-pyruvate transaminase: 126593163, AGT2 (126603933), 126617658; alanine-glyoxylate transaminase / serine-glyoxylate transaminase / serine-pyruvate transaminase: 126590883, 126615640; glutamate--glyoxylate aminotransferase: 126597621, 126608014.
  Alternative to step 5: Glyoxylate => Glycine. L-Alanine + Glyoxylate <=> Pyruvate + Glycine (R00369, EC 2.6.1.44). Catalysed by alanine-glyoxylate transaminase / (R)-3-amino-2-methylpropionate-pyruvate transaminase: 126593163, AGT2, 126617658; alanine-glyoxylate transaminase / serine-glyoxylate transaminase / serine-pyruvate transaminase: 126590883, 126615640; glutamate--glyoxylate aminotransferase: 126597621, 126608014.
6. Glycine => L-Serine. 5,10-Methylenetetrahydrofolate + Glycine + H2O <=> Tetrahydrofolate + L-Serine (R00945, EC 2.1.2.1). Catalysed by glycine hydroxymethyltransferase: 126582096, 126586256, 126593307, 126603649, SHM7 (126604035), 126604178, 126610659, SHM4 (126618702), 126620096, 126632477.
7. L-Serine + Glyoxylate <=> Hydroxypyruvate + Glycine (R00588, EC 2.6.1.45). Catalysed by alanine-glyoxylate transaminase / serine-glyoxylate transaminase / serine-pyruvate transaminase: 126590883, 126615640.
8. Hydroxypyruvate => D-Glycerate. D-Glycerate + NAD+ <=> Hydroxypyruvate + NADH + H+ (R01388, EC 1.1.1.29). Catalysed by glycerate dehydrogenase: HPR (126623864). Alternatively: D-Glycerate + NADP+ <=> Hydroxypyruvate + NADPH + H+ (R01392, EC 1.1.1.79). Catalysed by glyoxylate/succinic semialdehyde reductase: GLYR1 (126599329).
9. D-Glycerate => 3-Phospho-D-glycerate. ATP + D-Glycerate <=> ADP + 3-Phospho-D-glycerate (R01514, EC 2.7.1.31). Catalysed by D-glycerate 3-kinase: LOC126610194 (126610194).
10. From the product of step 7: Glycine => Ammonia. Glycine + Tetrahydrofolate + NAD+ <=> 5,10-Methylenetetrahydrofolate + Ammonia + CO2 + NADH + H+ (R01221, EC 1.4.1.27). Catalysed by dihydrolipoyl dehydrogenase: MTLPD2 (126595115), LOC126596626 (126596626), LOC126607044 (126607044), LOC126608458 (126608458); glycine cleavage system T protein (aminomethyltransferase): LOC126586420 (126586420), LOC126621604 (126621604); glycine cleavage system H protein: 126586039, 126622174.

[Further reactions]
  Acetyl-CoA => Acetoacetyl-CoA. 2 Acetyl-CoA <=> CoA + Acetoacetyl-CoA (R00238, EC 2.3.1.9). Catalysed by acetyl-CoA C-acetyltransferase: 126586120, 126610892, 126634327.
  Formate <=> CO2. Formate + NAD+ <=> H+ + CO2 + NADH (R00519, EC 1.17.1.9). Catalysed by formate dehydrogenase: 126583552.
  Oxalate => Oxalyl-CoA. ATP + Oxalate + CoA <=> AMP + Diphosphate + Oxalyl-CoA (R01558, EC 6.2.1.8). Catalysed by oxalate---CoA ligase: 126599714, 126625325.
  Glycolate <=> Glyoxylate. Glycolate + NADP+ <=> Glyoxylate + NADPH + H+ (R00465, EC 1.1.1.79). Catalysed by glyoxylate/succinic semialdehyde reductase: GLYR1.
  Glycolate <=> Glyoxylate. Glycolate + NAD+ <=> Glyoxylate + NADH + H+ (R00717, EC 1.1.1.29). Catalysed by glycerate dehydrogenase: HPR.
  L-Glutamate => L-Glutamine. ATP + L-Glutamate + Ammonia <=> ADP + Orthophosphate + L-Glutamine (R00253, EC 6.3.1.2). Catalysed by glutamine synthetase: 126582344, 126595769, 126597535, 126599361, 126606279, 126607000, 126610341.
  L-Glutamine + 2-Oxoglutarate => L-Glutamate. 2 L-Glutamate + 2 Oxidized ferredoxin <=> L-Glutamine + 2-Oxoglutarate + 2 Reduced ferredoxin + 2 H+ (R00021, EC 1.4.7.1). Catalysed by glutamate synthase (ferredoxin): GLU2 (126598854).
  Acetate => Acetyl-CoA. ATP + Acetate + CoA <=> AMP + Diphosphate + Acetyl-CoA (R00235, EC 6.2.1.1). Catalysed by acetyl-CoA synthetase: LOC126582802 (126582802), ACS (126610991); acetate/butyrate---CoA ligase: LOC126596975 (126596975), LOC126607809 (126607809).
  N-Formylderivatives => Formate. Formamide + H2O <=> Formate + Ammonia (R00524, EC 3.5.1.49). Catalysed by formamidase: 126602059.
  N-Formylderivatives => Formate. 10-Formyltetrahydrofolate + H2O <=> Formate + Tetrahydrofolate (R00944, EC 3.5.1.10). Catalysed by formyltetrahydrofolate deformylase: LOC126625989 (126625989).

Name of this pathway: Glyoxylate and dicarboxylate metabolism - Malus sylvestris (European crab apple)
KEGG pathway msyl00630
Class: Metabolism > Carbohydrate metabolism

[Modules complete in this genome]
  Glyoxylate cycle (M00012)
